Intestinal immune network for IgA production - Corvus brachyrhynchos (American crow)
KEGG pathway cbrc04672
Organism: Corvus brachyrhynchos (American crow) (Eukaryotes > Animals > Birds > Passeriformes)
Genes are placed on KEGG's reference pathway by orthology. The organism may not use every step.
Class: Organismal Systems > Immune system

Interactions and regulation (reference wiring, genes placed by orthology):
  CD80/CD86 activates CD28 by binding.
  TNFSF13B activates TNFRSF13B, TNFRSF17 and 103618254 [TNFRSF13C] by binding.
  MADCAM1 binds ITGA4.
  CXCL12 binds CXCR4.
  CD40LG activates CD40 by binding.
  ICOSLG activates 103616614 [ICOS] by binding.

Genes:
  CD80 (103613725): T-lymphocyte activation antigen CD80 [K05412]
  CD86 (103613934): T-lymphocyte activation antigen CD86 [K05413]
  103613748: H-2 class II histocompatibility antigen, E-K alpha chain [K06752]
  103617180: LOW QUALITY PROTEIN: class II histocompatibility antigen, B-L beta chain-like [K06752]
  103617983: class II histocompatibility antigen, M alpha chain [K06752]
  103625029: LOW QUALITY PROTEIN: class II histocompatibility antigen, B-L beta chain-like [K06752]
  CD28 (103616526): T-cell-specific surface glycoprotein CD28 [K06470]
  103617467: uncharacterized protein LOC103617467 [K05429]
  IL6 (103613552): interleukin-6 [K05405]
  IL10 (103620368): interleukin-10 [K05443]
  TNFSF13B (103611761): tumor necrosis factor ligand superfamily member 13B isoform X1 [K05476]
  TNFRSF13B (103615400): tumor necrosis factor receptor superfamily member 13B [K05150]
  TNFRSF17 (103615499): tumor necrosis factor receptor superfamily member 17 [K05153]
  103618254: tumor necrosis factor receptor superfamily member 13C isoform X1 [K05151]
  AICDA (103616671): single-stranded DNA cytosine deaminase [K10989; EC 3.5.4.38]
  CD40 (103617287): tumor necrosis factor receptor superfamily member 5 [K03160]
  CD40LG (103622440): CD40 ligand [K03161]
  103616614: inducible T-cell costimulator [K06713]
  ICOSLG (103614907): ICOS ligand isoform X1 [K06710]
  CCR9 (103615869): LOW QUALITY PROTEIN: C-C chemokine receptor type 9 [K04184]
  ITGA4 (103616625): integrin alpha-4 [K06483]
  CXCL12 (103624601): stromal cell-derived factor 1 [K10031]
  CXCR4 (103619653): C-X-C chemokine receptor type 4 [K04189]
  CCL28 (103612910): C-C motif chemokine 28 [K05513]
  MADCAM1 (103622128): mucosal addressin cell adhesion molecule 1 [K06779]
  MAP3K14 (103622666): mitogen-activated protein kinase kinase kinase 14 isoform X2 [K04466; EC 2.7.11.25]
  IL15RA (103611369): interleukin-15 receptor subunit alpha isoform X1 [K05074]
  PIGR (103620369): polymeric immunoglobulin receptor [K13073]
